# Selenocompound metabolism - Photinus pyralis (common eastern firefly)
KEGG pathway ppyr00450
Organism: Photinus pyralis (common eastern firefly) (Eukaryotes > Animals > Insects > Coleoptera)
Projected from a reference pathway through KEGG orthologs, so not all of it need apply to this organism.
Class: Metabolism > Metabolism of other amino acids

[Reactions]
* Hydrogen selenide => Selenophosphoric acid. ATP + Hydrogen selenide + H2O <=> AMP + Selenophosphoric acid + Orthophosphate (R03595, EC 2.7.9.3). Catalysed by selenide, water dikinase: Sps1 (116159071).
* O-Phosphoseryl-tRNA(Sec) + Selenophosphoric acid => L-Selenocysteinyl-tRNA(Sec). O-Phosphoseryl-tRNA(Sec) + Selenophosphoric acid + H2O <=> L-Selenocysteinyl-tRNA(Sec) + 2 Orthophosphate (R08224, EC 2.9.1.2). Catalysed by O-phospho-L-seryl-tRNASec:L-selenocysteinyl-tRNA synthase: 116163514.
* Selenate => Adenylyl selenate. ATP + Selenate <=> Diphosphate + Adenylyl selenate (R04929, EC 2.7.7.4). Catalysed by 3'-phosphoadenosine 5'-phosphosulfate synthase: 116180471.
* Se-Methyl-L-selenocysteine => Methaneselenol. Se-Methyl-L-selenocysteine + H2O <=> Pyruvate + Ammonia + Methaneselenol (R09366, EC 4.4.1.1, 4.4.1.13). Catalysed by kynurenine---oxoglutarate transaminase / cysteine-S-conjugate beta-lyase / glutamine---phenylpyruvate transaminase: 116164392, 116164962; cystathionine gamma-lyase: 116175978.
* Se-Methyl-L-selenocysteine => Methylselenopyruvate. Se-Methyl-L-selenocysteine + 4-Methylthio-2-oxobutanoic acid <=> Methylselenopyruvate + L-Methionine (R09373, EC 2.6.1.-). Catalysed by kynurenine---oxoglutarate transaminase / cysteine-S-conjugate beta-lyase / glutamine---phenylpyruvate transaminase: 116164392, 116164962.
* L-Selenocystathionine => Selenohomocysteine. L-Selenocystathionine + H2O <=> Selenohomocysteine + Ammonia + Pyruvate (R04941, EC 4.4.1.13). Catalysed by kynurenine---oxoglutarate transaminase / cysteine-S-conjugate beta-lyase / glutamine---phenylpyruvate transaminase: 116164392, 116164962.
* L-Selenomethionine => Methaneselenol. L-Selenomethionine + H2O <=> Methaneselenol + Ammonia + 2-Oxobutanoate (R04770, EC 4.4.1.1). Catalysed by cystathionine gamma-lyase: 116175978.
* L-Selenomethionine => Selenomethionyl-tRNA(Met). ATP + L-Selenomethionine + tRNA(Met) <=> AMP + Diphosphate + Selenomethionyl-tRNA(Met) (R04773, EC 6.1.1.10). Catalysed by methionyl-tRNA synthetase: MetRS (116160636), 116176095.
* Selenite => Hydrogen selenide. Hydrogen selenide + 3 NADP+ + 3 H2O <=> Selenite + 3 NADPH + 5 H+ (R03596, EC 1.8.1.9). Catalysed by thioredoxin reductase (NADPH): Trxr1 (116175626).
* L-Seryl-tRNA(Sec) => O-Phosphoseryl-tRNA(Sec). L-Seryl-tRNA(Sec) + ATP <=> O-Phosphoseryl-tRNA(Sec) + ADP (R08223, EC 2.7.1.164). Catalysed by O-phosphoseryl-tRNA(Sec) kinase: Pstk (116172917).
* Methylselenic acid => Methaneselenol. 2 NADPH + 2 H+ + Methylselenic acid <=> 2 NADP+ + 2 H2O + Methaneselenol (R09372, EC 1.8.1.9). Catalysed by thioredoxin reductase (NADPH): Trxr1.
